XMP biosynthesis via de novo pathway in Chloroflexus islandicus

Class: Purine metabolism. Proteins placed by automatic annotation (unreviewed entries).

Sub-pathway: XMP from IMP
Step 1 of 1: IMP dehydrogenase (EC 1.1.1.205). Genes: guaB (A6A03_16155, A0A178M9C3)
  IMP + NAD(+) + H2O = XMP + NADH + H(+) [RHEA:11708]
